# Novobiocin biosynthesis - Chryseobacterium gleum
KEGG pathway cgle00401
Organism: Chryseobacterium gleum (Prokaryotes > Bacteria > Bacteroidota > Chryseobacterium)
The steps and any description are KEGG's general ones. This genome's genes are matched to them by orthology.
Class: Metabolism > Biosynthesis of other secondary metabolites

Reactions:
L-Tyrosine <=> 3-(4-Hydroxyphenyl)pyruvate. L-Tyrosine + 2-Oxoglutarate <=> 3-(4-Hydroxyphenyl)pyruvate + L-Glutamate (R00734, EC 2.6.1.1, 2.6.1.9). Catalysed by aspartate aminotransferase: NCTC11432_00313, NCTC11432_00894, aspC (NCTC11432_02484); histidinol-phosphate aminotransferase: hisC_1 (NCTC11432_00561).
Prephenate => 3-(4-Hydroxyphenyl)pyruvate. Prephenate + NAD+ <=> 3-(4-Hydroxyphenyl)pyruvate + CO2 + NADH + H+ (R01728, EC 1.3.1.12). Catalysed by prephenate dehydrogenase: tyrC (NCTC11432_05074).
